A KEGG organism pathway
Organism: Acidithiobacillus caldus ATCC 51756 (Prokaryotes > Bacteria > other Pseudomonadota > Acidithiobacillus)
The steps and any description are KEGG's general ones. This genome's genes are matched to them by orthology.

## Reactions
  L-Glutamate => 4-Aminobutanoate. L-Glutamate <=> 4-Aminobutanoate + CO2 (R00261, EC 4.1.1.15). Catalysed by glutamate decarboxylase: Acaty_c1425.
  Pyruvate => (S)-2-Acetolactate. (S)-2-Acetolactate + CO2 <=> 2 Pyruvate (R00226, EC 2.2.1.6). Catalysed by acetolactate synthase I/II/III large subunit: Acaty_c1517; acetolactate synthase I/III small subunit: Acaty_c1516.

## Compounds on the reference map, across all species
Pyruvate; Acetyl-CoA; L-Glutamate; 2-Oxoglutarate; Succinate; Succinyl-CoA; Fumarate; Methanol; Butanoyl-CoA; Acetoacetate; Acetone; Succinate semialdehyde; Butanoic acid; Acetoacetyl-CoA; 4-Aminobutanoate; (S)-3-Hydroxy-3-methylglutaryl-CoA; (R)-Malate; Diacetyl; (R)-Acetoin; Crotonoyl-CoA; 4-Hydroxybutanoic acid; (R)-3-Hydroxybutanoate; (S)-3-Hydroxybutanoyl-CoA; Maleic acid; Butanal; (S)-Acetoin; Propan-2-ol; Vinylacetyl-CoA; Glutaconyl-1-CoA; Butanoylphosphate; 2-Hydroxyglutarate; (R,R)-Butane-2,3-diol; (S,S)-Butane-2,3-diol; 2-Hydroxyglutaryl-CoA; (R)-3-Hydroxybutanoyl-CoA; (R)-3-((R)-3-Hydroxybutanoyloxy)butanoate; (S)-2-Acetolactate; 1-Butanol; Poly-beta-hydroxybutyrate; 3-Butynoate; 3-Butyn-1-al; 3-Butyn-1-ol; 4-Hydroxybutyryl-CoA; Methyl acetate; meso-2,3-Butanediol; Propane; Butane

This pathway is Butanoate metabolism - Acidithiobacillus caldus ATCC 51756.
KEGG pathway acz00650
Class: Metabolism > Carbohydrate metabolism

## Related pathways
  Glycolysis / Gluconeogenesis; Citrate cycle (TCA cycle); Alanine, aspartate and glutamate metabolism; Arginine and proline metabolism; Pyruvate metabolism; Vitamin B6 metabolism
